Riboflavin biosynthesis in Natronobacterium gregoryi SP2

Class: Cofactor biosynthesis. Proteins placed by automatic annotation (unreviewed entries).

Sub-pathway: 2-hydroxy-3-oxobutyl phosphate from D-ribulose 5-phosphate
Step 1 of 1: 3,4-dihydroxy-2-butanone-4-phosphate synthase (EC 4.1.99.12). Genes: Natgr_2257 (L0AJ09)
  D-ribulose 5-phosphate = (2S)-2-hydroxy-3-oxobutyl phosphate + formate + H(+) [RHEA:18457]

Sub-pathway: riboflavin from 2-hydroxy-3-oxobutyl phosphate and 5-amino-6-(D-ribitylamino)uracil
Step 1 of 2: 6,7-dimethyl-8-ribityllumazine synthase (EC 2.5.1.78). Genes: ribH (Natgr_0870, L0AGD7)
  (2S)-2-hydroxy-3-oxobutyl phosphate + 5-amino-6-(D-ribitylamino)uracil = 6,7-dimethyl-8-(1-D-ribityl)lumazine + phosphate + 2 H2O + H(+) [RHEA:26152]

Not placed at a step:
Member: 2,5-diamino-6-(ribosylamino)-4(3H)-pyrimidinone 5'-phosphate reductase (EC 1.1.1.302). Genes: Natgr_2807 (L0AJG6)
  2,5-diamino-6-(1-D-ribitylamino)pyrimidin-4(3H)-one 5'-phosphate + NADP(+) = 2,5-diamino-6-(1-D-ribosylamino)pyrimidin-4(3H)-one 5'-phosphate + NADPH + H(+) [RHEA:27278]
  2,5-diamino-6-(1-D-ribitylamino)pyrimidin-4(3H)-one 5'-phosphate + NAD(+) = 2,5-diamino-6-(1-D-ribosylamino)pyrimidin-4(3H)-one 5'-phosphate + NADH + H(+) [RHEA:27274]
